# NEUROG3
Organism: Homo sapiens
Evidence: text mining, prediction, high-throughput screens or automatic expansion of pathway diagrams; not curated as such by hand
Identifier: Q9Y4Z2
Protein name: Neurogenin-3

Text-mined or predicted regulation:
- PDX1 (Pancreas/duodenum homeobox protein 1) induces transcription of NEUROG3 [ExTRI, GEREDB; PMID 15047618, 19487809, 22820919]
- MYT1 (Myelin transcription factor 1) induces transcription of NEUROG3 [GEREDB; PMID 18394599]
- Transcription factors without a cited paper, each regulates transcription of NEUROG3: CTBP2, SUZ12 [ENCODE-proximal]; E2F4, EGR1, ESR1, GATA3, PRDM14, SOX2, STAT1, TFAP2C [PAZAR, DoRothEA confidence D]